Pathway: Citrate cycle (TCA cycle) - Patiriisocius sp. Uisw_047
KEGG pathway patu00020
Organism: Patiriisocius sp. Uisw_047 (Prokaryotes > Bacteria > Bacteroidota > Patiriisocius)
Derived from the reference map by orthology, which does not show that the pathway is active here.
Only part of this genome's gene assignments is listed here.
Class: Metabolism > Carbohydrate metabolism

[Reactions]
Enzyme N6-(dihydrolipoyl)lysine <=> Enzyme N6-(lipoyl)lysine. Enzyme N6-(dihydrolipoyl)lysine + NAD+ <=> Enzyme N6-(lipoyl)lysine + NADH + H+ (R07618, EC 1.8.1.4). Catalysed by dihydrolipoyl dehydrogenase: lpdA (ABXT71_09240), lpdA (ABXT71_09920).
Succinyl-CoA <=> Succinate. ATP + Succinate + CoA <=> ADP + Orthophosphate + Succinyl-CoA (R00405, EC 6.2.1.5). Catalysed by succinyl-CoA synthetase alpha subunit: sucD (ABXT71_10595); succinyl-CoA synthetase beta subunit: sucC (ABXT71_09635).
Fumarate <=> (S)-Malate. (S)-Malate <=> Fumarate + H2O (R01082, EC 4.2.1.2). Catalysed by fumarate hydratase, class II: fumC (ABXT71_09065).
